A KEGG organism pathway
Organism: Chroicocephalus ridibundus (black-headed gull) (Eukaryotes > Animals > Birds > other Neoaves)
The steps and any description are KEGG's general ones. This genome's genes are matched to them by orthology.
Only part of this genome's gene assignments is listed here.

[Genes]
- IDE (134517175): insulysin [K01408; EC 3.4.24.56]
- TNFRSF14 (134524010): (RefSeq) tumor necrosis factor receptor superfamily member 14 [K05152]
- 134524860: nectin-1-like [K06081]
- ITGA5 (134526759): (RefSeq) LOW QUALITY PROTEIN: integrin alpha-5 [K06484]
- ITGB3 (134524522): (RefSeq) integrin beta-3 [K06493]
- IGF2R (134513096): (RefSeq) cation-independent mannose-6-phosphate receptor [K06564]

The pathway described above: Virion - Herpesvirus - Chroicocephalus ridibundus (black-headed gull)
KEGG pathway crid03266
Class: Genetic Information Processing > Information processing in viruses
